MapMan bin: Chromatin organisation > post-translational histone modification > histone acetylation > NuA4 histone acetyltransferase complex > module shared with NuA4/SWR1 complexes
Species: Spirodela polyrhiza
Database: MapMan bin assignment (PLAZA 5.0)
Identifier: 12.3.1.1.5
Parent bin: Chromatin organisation > post-translational histone modification > histone acetylation > NuA4 histone acetyltransferase complex
Child terms with annotated genes: Chromatin organisation > post-translational histone modification > histone acetylation > NuA4 histone acetyltransferase complex > module shared with NuA4/SWR1 complexes > component ARP4 (1); Chromatin organisation > post-translational histone modification > histone acetylation > NuA4 histone acetyltransferase complex > module shared with NuA4/SWR1 complexes > component YAF9 (1); Chromatin organisation > post-translational histone modification > histone acetylation > NuA4 histone acetyltransferase complex > module shared with NuA4/SWR1 complexes > recruitment factor component SWC4 (1)

Chromatin organisation > post-translational histone modification > histone acetylation > NuA4 histone acetyltransferase complex > module shared with NuA4/SWR1 complexes > component ARP4 (1):
Spipo11G0050200

Chromatin organisation > post-translational histone modification > histone acetylation > NuA4 histone acetyltransferase complex > module shared with NuA4/SWR1 complexes > component YAF9 (1):
- Spipo0G0111700

Chromatin organisation > post-translational histone modification > histone acetylation > NuA4 histone acetyltransferase complex > module shared with NuA4/SWR1 complexes > recruitment factor component SWC4 (1):
Spipo2G0040800
